Pathway: Mycolic acid biosynthesis - Sideroxydans lithotrophicus
KEGG pathway slt00074
Organism: Sideroxydans lithotrophicus (Prokaryotes > Bacteria > Betaproteobacteria > Sideroxydans)
Genes are placed on KEGG's reference pathway by orthology. The organism may not use every step.
Class: Metabolism > Lipid metabolism

Mycolic acids are alpha-alkyl, beta-hydroxy long-chain fatty acids, which are essential components of the cell walls of mycobacteria and related bacteria such as Nocardia and Rhodococcus. The structures of mycolic acids are composed of a meromycolic chain and an alpha-branch. Functional groups and carbon chain lengths vary depending on the genus, species and strain levels of bacteria. Corynebacteria also synthesize mycolic acids, called corynomycolic acids, which are shorter and less modified than mycobacterial mycolic acids. In mycobacteria, the biosynthetic pathway starts with de novo synthesis and elongation of fatty acids by FAS I and FAS II, respectively. FAS II products undergo further elongation, desaturation and modification to produce meromycolic acids, while carboxylation of very-long-chain acyl-CoA further elongated by FAS I yields carboxyacyl-CoA (alpha-branch). Mycolic beta-ketoester formed by condensation of the activated meromycolic chain and the carboxylated acyl chain, upon reduction, leads to the mature mycolate, TMM (trehalose monomycolate). Mycolyltransferase (Ag85) then catalyzes the transfer of a mycolate from TMM to the cell wall arabinogalactan and to other TMMs to form mAGP and TDM (trehalose dimycolate), respectively.

[Reactions]
* Malonyl-CoA + Acyl-carrier protein => Malonyl-[acyl-carrier protein]. Malonyl-CoA + Acyl-carrier protein <=> CoA + Malonyl-[acyl-carrier protein] (R01626, EC 2.3.1.39). Catalysed by [acyl-carrier-protein] S-malonyltransferase: Slit_1529.
* Apo-[acyl-carrier protein] => Acyl-carrier protein. CoA + Apo-[acyl-carrier protein] <=> Adenosine 3',5'-bisphosphate + Acyl-carrier protein (R01625, EC 2.7.8.7). Catalysed by holo-[acyl-carrier protein] synthase: Slit_1286.

[Other genes on the map]
* Slit_0354: conserved hypothetical protein [K02078]
* Slit_0355: acyl carrier protein [K02078]
* Slit_0448: phosphopantetheine-binding protein [K02078]
* Slit_1531: acyl carrier protein [K02078]

[Compounds on the reference map, across all species]
Acetyl-CoA; D-Glucose; Malonyl-CoA; Acyl-carrier protein; alpha,alpha-Trehalose; Malonyl-[acyl-carrier protein]; Long-chain acyl-CoA; Apo-[acyl-carrier protein]; Long-chain acyl-[acyl-carrier protein]; Very-long-chain acyl-CoA; Glucose monomycolate; Very-long-chain alpha-carboxyacyl-CoA; Long-chain 3-oxoacyl-[acyl-carrier protein]; Long-chain (3R)-3-hydroxyacyl-[acyl-carrier protein]; Long-chain trans-2-enoyl-[acyl-carrier protein]; Very-long-chain acyl-[acyl-carrier protein]; Very-long-chain 3-oxoacyl-[acyl-carrier protein]; Very-long-chain (3R)-3-hydroxyacyl-[acyl-carrier protein]; Very-long-chain trans-2-enoyl-[acyl-carrier protein]; Ultra-long-chain mono-unsaturated acyl-[acyl-carrier protein]; Ultra-long-chain mono-unsaturated 3-oxo-fatty acyl-[acyl-carrier protein]; Ultra-long-chain mono-unsaturated (3R)-3-hydroxyacyl-[acyl-carrier protein]; Ultra-long-chain mono-unsaturated trans-2-enoyl-[acyl-carrier protein]; Ultra-long-chain di-unsaturated acyl-[acyl-carrier protein]; Ultra-long-chain di-unsaturated 3-oxo-fatty acyl-[acyl-carrier protein]; Ultra-long-chain di-unsaturated (3R)-3-hydroxyacyl-[acyl-carrier protein]; Ultra-long-chain di-unsaturated trans-2-enoyl-[acyl-carrier protein]; Meromycolic acid; Meromycoloyl-[acp Pks13]; Trehalose mycolic-beta-ketoester; Trehalose monomycolate; Trehalose dimycolate; Mycolic acid; mAGP

[Related pathways]
* Fatty acid biosynthesis; Starch and sucrose metabolism
